# Amino sugar and nucleotide sugar metabolism - Pasteurella canis
KEGG pathway pcai00520
Organism: Pasteurella canis (Prokaryotes > Bacteria > other Gammaproteobacteria > Pasteurella)
Genes are placed on KEGG's reference pathway by orthology. The organism may not use every step.
Class: Metabolism > Glycan biosynthesis and metabolism

[UDP-MurNAc biosynthesis, Fru-6P => UDP-MurNAc (module M00995, complete in this genome)]
Step 1: D-Fructose 6-phosphate => D-Glucosamine 6-phosphate. L-Glutamine + D-Fructose 6-phosphate <=> L-Glutamate + D-Glucosamine 6-phosphate (R00768, EC 2.6.1.16). Catalysed by glutamine---fructose-6-phosphate transaminase (isomerizing): glmS (K7G93_001955).
Step 2: D-Glucosamine 6-phosphate <=> alpha-D-Glucosamine 1-phosphate. alpha-D-Glucosamine 1-phosphate <=> D-Glucosamine 6-phosphate (R02060, EC 5.4.2.10). Catalysed by phosphoglucosamine mutase: glmM (K7G93_000450).
Step 3: alpha-D-Glucosamine 1-phosphate => N-Acetyl-alpha-D-glucosamine 1-phosphate. Acetyl-CoA + alpha-D-Glucosamine 1-phosphate <=> CoA + N-Acetyl-alpha-D-glucosamine 1-phosphate (R05332, EC 2.3.1.157). Catalysed by bifunctional UDP-N-acetylglucosamine pyrophosphorylase / glucosamine-1-phosphate N-acetyltransferase: glmU (K7G93_001481).
Step 4: N-Acetyl-alpha-D-glucosamine 1-phosphate => UDP-N-acetyl-alpha-D-glucosamine. UTP + N-Acetyl-alpha-D-glucosamine 1-phosphate <=> Diphosphate + UDP-N-acetyl-alpha-D-glucosamine (R00416, EC 2.7.7.23). Catalysed by bifunctional UDP-N-acetylglucosamine pyrophosphorylase / glucosamine-1-phosphate N-acetyltransferase: glmU.
Step 5: UDP-N-acetyl-alpha-D-glucosamine => UDP-N-acetyl-3-(1-carboxyvinyl)-D-glucosamine. Phosphoenolpyruvate + UDP-N-acetyl-alpha-D-glucosamine <=> UDP-N-acetyl-3-(1-carboxyvinyl)-D-glucosamine + Orthophosphate (R00660, EC 2.5.1.7). Catalysed by UDP-N-acetylglucosamine 1-carboxyvinyltransferase: murA (K7G93_001116).
Step 6: UDP-N-acetyl-3-(1-carboxyvinyl)-D-glucosamine => UDP-N-acetylmuramate. UDP-N-acetylmuramate + NAD+ <=> UDP-N-acetyl-3-(1-carboxyvinyl)-D-glucosamine + NADH + H+ (R03191, EC 1.3.1.98). Catalysed by UDP-N-acetylmuramate dehydrogenase: murB (K7G93_001782). Alternatively: UDP-N-acetylmuramate + NADP+ <=> UDP-N-acetyl-3-(1-carboxyvinyl)-D-glucosamine + NADPH + H+ (R03192, EC 1.3.1.98). Catalysed by UDP-N-acetylmuramate dehydrogenase: murB.

[UDP-Gal biosynthesis, Gal => UDP-Gal (module M00554, complete in this genome)]
Step 1: alpha-D-Galactose => alpha-D-Galactose 1-phosphate. ATP + alpha-D-Galactose <=> ADP + alpha-D-Galactose 1-phosphate (R01092, EC 2.7.1.6). Catalysed by galactokinase: galK (K7G93_000164).
Step 2: alpha-D-Galactose 1-phosphate <=> UDP-alpha-D-galactose. UDP-glucose + alpha-D-Galactose 1-phosphate <=> D-Glucose 1-phosphate + UDP-alpha-D-galactose (R00955, EC 2.7.7.12). Catalysed by UDPglucose--hexose-1-phosphate uridylyltransferase: galT (K7G93_000163).

[GDP-Man biosynthesis, Fru-6P => GDP-Man (module M01000, partly present)]
Step 1: D-Fructose 6-phosphate <=> D-Mannose 6-phosphate. D-Mannose 6-phosphate <=> D-Fructose 6-phosphate (R00772, EC 5.3.1.8). Catalysed by mannose-6-phosphate isomerase: manA (K7G93_000989).
Step 2: D-Mannose 6-phosphate <=> D-Mannose 1-phosphate (R01818, EC 5.4.2.8). Catalysed by phosphomannomutase: K7G93_000075.
Step 3: D-Mannose 1-phosphate <=> GDP-mannose. Reaction R00885. No gene is listed for this step.

[Further reactions]
- 1,6-Anhydro-N-acetyl-beta-muramate => N-Acetylmuramic acid 6-phosphate. ATP + 1,6-Anhydro-N-acetyl-beta-muramate + H2O <=> ADP + N-Acetylmuramic acid 6-phosphate (R12755, EC 2.7.1.170). Catalysed by anhydro-N-acetylmuramic acid kinase: K7G93_001493.
- D-Glucose 1-phosphate <=> UDP-glucose. UTP + D-Glucose 1-phosphate <=> Diphosphate + UDP-glucose (R00289, EC 2.7.7.9). Catalysed by UTP--glucose-1-phosphate uridylyltransferase: galU (K7G93_001877).
- N-Acetyl-D-glucosamine => N-Acetyl-D-glucosamine 6-phosphate. ATP + N-Acetyl-D-glucosamine <=> ADP + N-Acetyl-D-glucosamine 6-phosphate (R01201, EC 2.7.1.59). Catalysed by N-acetylglucosamine kinase: nagK (K7G93_000868).
- UDP-glucose <=> UDP-alpha-D-galactose (R00291, EC 5.1.3.2). Catalysed by UDP-glucose 4-epimerase: galE (K7G93_001061).
- D-Glucosamine 6-phosphate => D-Fructose 6-phosphate. D-Glucosamine 6-phosphate + H2O <=> D-Fructose 6-phosphate + Ammonia (R00765, EC 3.5.99.6). Catalysed by glucosamine-6-phosphate deaminase: K7G93_000938.
- N-Acetyl-D-mannosamine => N-Acetyl-D-mannosamine 6-phosphate. ATP + N-Acetyl-D-mannosamine <=> ADP + N-Acetyl-D-mannosamine 6-phosphate (R02705, EC 2.7.1.60). Catalysed by N-acylmannosamine kinase: K7G93_001408.
- N-Acetyl-D-mannosamine 6-phosphate <=> N-Acetyl-D-glucosamine 6-phosphate. N-Acetyl-D-glucosamine 6-phosphate <=> N-Acetyl-D-mannosamine 6-phosphate (R02087, EC 5.1.3.9). Catalysed by N-acylglucosamine-6-phosphate 2-epimerase: K7G93_001407.
- N-Acetyl-D-glucosamine 6-phosphate => D-Glucosamine 6-phosphate. N-Acetyl-D-glucosamine 6-phosphate + H2O <=> D-Glucosamine 6-phosphate + Acetate (R02059, EC 3.5.1.25). Catalysed by N-acetylglucosamine-6-phosphate deacetylase: nagA (K7G93_000937).
- N-Acetyl-D-glucosamine => N-Acetyl-D-glucosamine 6-phosphate. Protein N(pi)-phospho-L-histidine + N-Acetyl-D-glucosamine <=> Protein histidine + N-Acetyl-D-glucosamine 6-phosphate (R05199, EC 2.7.1.193). Catalysed by sugar PTS system EIIA component: crr (K7G93_000349); N-acetylglucosamine PTS system EIICBA or EIICB component: nagE (K7G93_000939).
- Chitobiose => N-Acetyl-D-glucosamine. Chitobiose + H2O <=> 2 N-Acetyl-D-glucosamine (R00022, EC 3.2.1.52). Catalysed by beta-N-acetylhexosaminidase: nagZ (K7G93_000124).
- N-Acetylmuramic acid 6-phosphate <=> N-Acetyl-D-glucosamine 6-phosphate. (R)-Lactate + N-Acetyl-D-glucosamine 6-phosphate <=> N-Acetylmuramic acid 6-phosphate + H2O (R08555, EC 4.2.1.126). Catalysed by N-acetylmuramic acid 6-phosphate etherase: murQ (K7G93_001772).
- N-Acetylmuramate => N-Acetylmuramic acid 6-phosphate. N-Acetylmuramate + Protein N(pi)-phospho-L-histidine <=> N-Acetylmuramic acid 6-phosphate + Protein histidine (R08559, EC 2.7.1.192). Catalysed by sugar PTS system EIIA component: crr; N-acetylmuramic acid PTS system EIICB component: murP (K7G93_001771).
- alpha-D-Glucose 6-phosphate <=> beta-D-Fructose 6-phosphate (R02740, EC 5.3.1.9). Catalysed by glucose-6-phosphate isomerase: pgi (K7G93_000422).
- alpha-D-Glucose 6-phosphate <=> D-Fructose 6-phosphate (R13199, EC 5.3.1.9). Catalysed by glucose-6-phosphate isomerase: pgi.
- D-Glucose 1-phosphate <=> ADP-glucose. ATP + D-Glucose 1-phosphate <=> Diphosphate + ADP-glucose (R00948, EC 2.7.7.27). Catalysed by glucose-1-phosphate adenylyltransferase: glgC (K7G93_000623).
- D-Mannose => D-Mannose 6-phosphate. Protein N(pi)-phospho-L-histidine + D-Mannose <=> Protein histidine + D-Mannose 6-phosphate (R02630, EC 2.7.1.191). Catalysed by mannose PTS system EIIAB component: manX (K7G93_000993); mannose PTS system EIIC component: K7G93_000992; mannose PTS system EIID component: K7G93_000991.
- D-Fructose => D-Fructose 6-phosphate. ATP + D-Fructose <=> ADP + D-Fructose 6-phosphate (R00760, EC 2.7.1.4). Catalysed by fructokinase: K7G93_001443, mak (K7G93_001557).
- D-Glucose => alpha-D-Glucose 6-phosphate. Protein N(pi)-phospho-L-histidine + D-Glucose <=> Protein histidine + alpha-D-Glucose 6-phosphate (R02738, EC 2.7.1.199). Catalysed by sugar PTS system EIIA component: crr.

[Modules complete in this genome]
- UDP-Gal biosynthesis, Gal => UDP-Gal (M00554)
- UDP-GlcNAc biosynthesis, prokaryotes, Fru-6P => UDP-GlcNAc (M00909)
- UDP-MurNAc biosynthesis, Fru-6P => UDP-MurNAc (M00995)
